Organism: Streptomyces echinatus. Proteins placed by automatic annotation (unreviewed entries).

Sub-pathway: (S)-ureidoglycolate from allantoate (aminidohydrolase route)
Step 1 of 1: allantoicase (EC 3.5.3.4). Genes: alc (FHS34_006211, A0A7W9UUK9)
  allantoate + H2O = (S)-ureidoglycolate + urea [RHEA:11016]

Pathway: (S)-allantoin degradation (nitrogen metabolism) in Streptomyces echinatus.
